Protoporphyrin-IX biosynthesis in Candidatus Scalindua japonica

Class: Porphyrin-containing compound metabolism. Proteins placed by automatic annotation (unreviewed entries).

Sub-pathway: 5-aminolevulinate from L-glutamyl-tRNA(Glu)
Step 1 of 2: glutamyl-tRNA reductase (EC 1.2.1.70). Genes: hemA (SCALIN_C05_0052, A0A286TVP0)
  (S)-4-amino-5-oxopentanoate + tRNA(Glu) + NADP(+) = L-glutamyl-tRNA(Glu) + NADPH + H(+) [RHEA:12344]
Step 2 of 2: glutamate-1-semialdehyde 2,1-aminomutase (EC 5.4.3.8). Genes: hemL (SCALIN_C28_0162, A0A286U1C9)
  (S)-4-amino-5-oxopentanoate = 5-aminolevulinate [RHEA:14265]

Sub-pathway: coproporphyrinogen-III from 5-aminolevulinate
Step 1 of 4: porphobilinogen synthase (EC 4.2.1.24). Genes: hemB (SCALIN_C04_0226, A0A286TV26)
  2 5-aminolevulinate = porphobilinogen + 2 H2O + H(+) [RHEA:24064]

Not placed at a step:
Member: 8-amino-7-oxononanoate synthase (EC 2.3.1.47). Genes: SCALIN_C04_0266 (A0A286TV63)
  6-carboxyhexanoyl-[ACP] + L-alanine + H(+) = (8S)-8-amino-7-oxononanoate + holo-[ACP] + CO2 [RHEA:42288]
